# Methane metabolism - Paracidovorax citrulli
KEGG pathway aav00680
Organism: Paracidovorax citrulli (Prokaryotes > Bacteria > Betaproteobacteria > Paracidovorax)
Projected from a reference pathway through KEGG orthologs, so not all of it need apply to this organism.
Class: Metabolism > Energy metabolism

[Serine biosynthesis, glycerate-3P => serine (module M00020, complete in this genome)]
(1) 3-Phospho-D-glycerate => 3-Phosphonooxypyruvate. 3-Phospho-D-glycerate + NAD+ <=> 3-Phosphonooxypyruvate + NADH + H+ (R01513, EC 1.1.1.95). Catalysed by D-3-phosphoglycerate dehydrogenase / 2-oxoglutarate reductase: Aave_3158, Aave_3649.
(2) 3-Phosphonooxypyruvate => O-Phospho-L-serine. O-Phospho-L-serine + 2-Oxoglutarate <=> 3-Phosphonooxypyruvate + L-Glutamate (R04173, EC 2.6.1.52). Catalysed by phosphoserine aminotransferase: Aave_3281.
(3) O-Phospho-L-serine => L-Serine. O-Phospho-L-serine + H2O <=> L-Serine + Orthophosphate (R00582, EC 3.1.3.3). Catalysed by phosphoserine phosphatase: Aave_1576.

[Formaldehyde assimilation, serine pathway (module M00346, partly present)]
(1) Glycine => L-Serine. 5,10-Methylenetetrahydrofolate + Glycine + H2O <=> Tetrahydrofolate + L-Serine (R00945, EC 2.1.2.1). Catalysed by glycine hydroxymethyltransferase: Aave_2992.
(2) L-Serine => Hydroxypyruvate. Reaction R00588. No gene is listed for this step.
(3) Hydroxypyruvate => D-Glycerate. Reaction R01388. No gene is listed for this step.
(4) D-Glycerate => 2-Phospho-D-glycerate. D-Glycerate + ATP <=> 2-Phospho-D-glycerate + ADP (R08572, EC 2.7.1.165). Catalysed by glycerate 2-kinase: Aave_1113.
(5) 2-Phospho-D-glycerate <=> Phosphoenolpyruvate. 2-Phospho-D-glycerate <=> Phosphoenolpyruvate + H2O (R00658, EC 4.2.1.11). Catalysed by enolase 1/2/3: Aave_1322.
(6) Phosphoenolpyruvate => Oxaloacetate. Orthophosphate + Oxaloacetate <=> H2O + Phosphoenolpyruvate + CO2 (R00345, EC 4.1.1.31). Catalysed by phosphoenolpyruvate carboxylase: Aave_2000.
(7) Oxaloacetate => (S)-Malate. (S)-Malate + NAD+ <=> Oxaloacetate + NADH + H+ (R00342, EC 1.1.1.37). Catalysed by malate dehydrogenase: Aave_2206.
(8) (S)-Malate => L-Malyl-CoA. Reaction R01256. No gene is listed for this step.
(9) L-Malyl-CoA => Glyoxylate. Reaction R00473. No gene is listed for this step.
(10) Glyoxylate => Glycine. Reaction R00588. No gene is listed for this step.

[Formaldehyde assimilation, xylulose monophosphate pathway (module M00344, partly present)]
(1) Formaldehyde => Glycerone. Reaction R01440. No gene is listed for this step.
(2) Glycerone => Glycerone phosphate. Reaction R01011. No gene is listed for this step.
(3) Glycerone phosphate <=> D-Fructose 1,6-bisphosphate. D-Fructose 1,6-bisphosphate <=> Glycerone phosphate + D-Glyceraldehyde 3-phosphate (R01068, EC 4.1.2.13). Catalysed by fructose-bisphosphate aldolase, class II: Aave_4576.
(4) D-Fructose 1,6-bisphosphate => D-Fructose 6-phosphate. D-Fructose 1,6-bisphosphate + H2O <=> D-Fructose 6-phosphate + Orthophosphate (R00762, EC 3.1.3.11). Catalysed by fructose-1,6-bisphosphatase I: Aave_1843.

[Further reactions]
* Acetate <=> Acetyl-CoA. ATP + Acetate + CoA <=> AMP + Diphosphate + Acetyl-CoA (R00235, EC 6.2.1.1). Catalysed by acetyl-CoA synthetase: Aave_1499.
* (2R)-3-Sulfolactate => 3-Sulfopyruvate. (2R)-3-Sulfolactate + NAD+ <=> 3-Sulfopyruvate + NADH + H+ (R07136, EC 1.1.1.37). Catalysed by malate dehydrogenase: Aave_2206.
* L-Serine => 5,10-Methylenetetrahydromethanopterin. L-Serine + 5,6,7,8-Tetrahydromethanopterin <=> 5,10-Methylenetetrahydromethanopterin + Glycine + H2O (R09099, EC 2.1.2.1). Catalysed by glycine hydroxymethyltransferase: Aave_2992.
* 2-Phospho-D-glycerate <=> 3-Phospho-D-glycerate (R01518, EC 5.4.2.11). Catalysed by 2,3-bisphosphoglycerate-dependent phosphoglycerate mutase: Aave_3858; 2,3-bisphosphoglycerate-dependent phosphoglycerate mutase: Aave_4233.
* Pyruvate => Phosphoenolpyruvate. ATP + Pyruvate + H2O <=> AMP + Phosphoenolpyruvate + Orthophosphate (R00199, EC 2.7.9.2). Catalysed by pyruvate, water dikinase: Aave_1382.
* S-(Hydroxymethyl)glutathione => S-Formylglutathione. S-(Hydroxymethyl)glutathione + NAD+ <=> S-Formylglutathione + NADH + H+ (R06983, EC 1.1.1.284). Catalysed by S-(hydroxymethyl)glutathione dehydrogenase / alcohol dehydrogenase: Aave_2195.
* S-Formylglutathione => Formate. S-Formylglutathione + H2O <=> Formate + Glutathione (R00527, EC 3.1.2.12). Catalysed by S-formylglutathione hydrolase: Aave_2194.

[Modules complete in this genome]
* Serine biosynthesis, glycerate-3P => serine (M00020)
